Lipoprotein biosynthesis (N-acyl transfer) in Paenirhodobacter ferrireducens

Class: Protein modification. Proteins placed by automatic annotation (unreviewed entries).

Member: apolipoprotein N-acyltransferase (EC 2.3.1.269). Genes: lnt (EOW65_13930, A0A443LBF0)
  N-terminal S-1,2-diacyl-sn-glyceryl-L-cysteinyl-[lipoprotein] + a glycerophospholipid = N-acyl-S-1,2-diacyl-sn-glyceryl-L-cysteinyl-[lipoprotein] + a 2-acyl-sn-glycero-3-phospholipid + H(+) [RHEA:48228]
